Reactions with no subsystem in Thioalkalivibrio sp. (strain K90mix) (part 3 of 4)
Subsystem of Path2Models BMID000000141553, a genome-scale metabolic model of Thioalkalivibrio sp. (strain K90mix). It holds 599 reactions and 416 genes.

308. MNXR62612_i
   Thiamine diphosphate + a [pyruvate dehydrogenase E2 protein] N6-S-acetyldihydrolipoyl-L-lysine <=> a [pyruvate dehydrogenase E2 protein] N6-lipoyl-L-lysine + 2-Hydroxyethyl-ThPP  (intracellular)

309. 2-Acetolactate pyruvate-lyase (carboxylating) (MNXR56370_i), EC 2.2.1.6
   pyruvate + 2-Hydroxyethyl-ThPP <=> H(+) + 2-acetyllactate + Thiamine diphosphate  (intracellular)
   Genes: TK90_0036 or TK90_1781 or TK90_1782
   KEGG R03050, R04672

310. MNXR62640_i, EC 2.5.1.3
   2 H(+) + 2-Methyl-4-amino-5-hydroxymethylpyrimidine diphosphate + 2-(2-carboxy-4-methylthiazol-5-yl)ethyl phosphate <=> diphosphate(3-) + CO(2) + thiamine(1+) monophosphate(2-)  (intracellular)
   Genes: MetaCyc_GH8D_398_MONOMER

311. MNXR36946_i, EC 3.6.1.19
   H2O + ribonucleoside triphosphate <=> H(+) + diphosphate(3-) + a nucleoside monophosphate  (intracellular)
   Genes: MetaCyc_GH8D_2131_MONOMER

312. MNXR36848_i, EC 3.1.13.1
   a nucleoside monophosphate <=> RNase II degradation substrate mRNA  (intracellular)
   Genes: MetaCyc_GH8D_356_MONOMER or MetaCyc_GH8D_1983_MONOMER

313. MNXR37998_i, EC 3.1.13.1
   a tRNA precursor with a 5' extension and a long 3' trailer <=> a tRNA precursor with a 5' extension and a short 3' extension + a nucleoside monophosphate  (intracellular)
   Genes: MetaCyc_GH8D_356_MONOMER or MetaCyc_GH8D_1983_MONOMER

314. MNXR24313_i, EC 3.1.26.12
   a polycistronic tRNA precursor <=> a tRNA precursor with a 5' extension and a short 3' extension + a polycistronic tRNA precursor  (intracellular)
   Genes: MetaCyc_GH8D_356_MONOMER

315. MNXR37999_i, EC 2.7.7.56
   ribonucleoside diphosphate + a tRNA precursor with a 5' extension <=> a tRNA precursor with a 5' extension and a short 3' extension + phosphate  (intracellular)
   Genes: MetaCyc_GH8D_2529_MONOMER

316. MNXR19665_i, EC 3.1.26.5
   a tRNA precursor with a 5' extension and a short 3' extension <=> a single-stranded RNA + a tRNA precursor with a short 3' extension  (intracellular)
   Genes: MetaCyc_GH8D_356_MONOMER or MetaCyc_GH8D_2658_MONOMER

317. MNXR19663_i, EC 3.1.26.3
   RNase III mRNA processing substrate <=> RNase III processing product mRNA + 2 a single-stranded RNA  (intracellular)
   Genes: MetaCyc_GH8D_356_MONOMER or MetaCyc_GH8D_1993_MONOMER

318. MNXR24321_i, EC 3.1.26.12
   RNase E mRNA processing substrate <=> RNase E processing product mRNA + a single-stranded RNA  (intracellular)
   Genes: MetaCyc_GH8D_356_MONOMER

319. MNXR19661_i, EC 3.1.26.12
   RNase E degradation substrate mRNA <=> a single-stranded RNA  (intracellular)
   Genes: MetaCyc_GH8D_356_MONOMER

320. MNXR24322_i, EC 3.1.26.12
   5S rRNA + 2 a single-stranded RNA <=> 9S rRNA  (intracellular)
   Genes: MetaCyc_GH8D_356_MONOMER

321. MNXR24308_i, EC 3.1.26.5
   a tRNA precursor with a 5' extension <=> a single-stranded RNA + an uncharged tRNA  (intracellular)
   Genes: MetaCyc_GH8D_356_MONOMER

322. MNXR24323_i, EC 3.1.26.12
   RNase G degradation substrate mRNA <=> 2 a single-stranded RNA  (intracellular)
   Genes: MetaCyc_GH8D_356_MONOMER

323. MNXR38000_i, EC 2.7.7.56
   ribonucleoside diphosphate + an uncharged tRNA <=> a tRNA precursor with a short 3' extension + phosphate  (intracellular)
   Genes: MetaCyc_GH8D_2529_MONOMER

324. MNXR38002_i, EC 3.1.13.5
   a tRNA precursor with a short 3' extension <=> an uncharged tRNA + a nucleoside monophosphate  (intracellular)
   Genes: MetaCyc_GH8D_328_MONOMER

325. MNXR38004_i, EC 3.1.13.1
   a nucleoside monophosphate <=> mutated tRNA  (intracellular)
   Genes: MetaCyc_GH8D_1983_MONOMER

326. MNXR37944_i, EC 3.1.13.1
   a tRNA precursor with a 5' extension and a long 3' trailer <=> a tRNA precursor with a 5' extension + a nucleoside monophosphate  (intracellular)
   Genes: MetaCyc_GH8D_1983_MONOMER

327. MNXR38001_i, EC 3.1.13.5
   a tRNA precursor with a 5' extension and a short 3' extension <=> a tRNA precursor with a 5' extension + a nucleoside monophosphate  (intracellular)
   Genes: MetaCyc_GH8D_328_MONOMER

328. MNXR61637_i, EC 3.1.11.6
   H2O + single-stranded DNA <=> a single-stranded oligodeoxyribonucleotide + a nucleoside monophosphate  (intracellular)
   Genes: MetaCyc_GH8D_428_MONOMER or MetaCyc_GH8D_1960_MONOMER

329. MNXR61655_i, EC 3.1.26.4
   H2O + a RNA-DNA hybrid <=> DNA + a nucleoside monophosphate  (intracellular)
   Genes: MetaCyc_GH8D_511_MONOMER or MetaCyc_GH8D_1519_MONOMER

330. MNXR62054_i, EC 3.6.1.9
   H2O + a dinucleotide (nucleic acid) <=> 2 H(+) + 2 a nucleoside monophosphate  (intracellular)
   Genes: MetaCyc_GH8D_2290_MONOMER

331. MNXR61640_i, EC 3.1.13.5
   a nucleoside monophosphate + polynucleotide <=> a tRNA precursor  (intracellular)
   Genes: MetaCyc_GH8D_328_MONOMER

332. MNXR36914_i, EC 3.2.2.23
   DNA + 2,6-diamino-5-formamido-4-hydroxypyrimidine <=> a DNA containing ring-opened 7-methylguanine + H2O  (intracellular)
   Genes: MetaCyc_GH8D_2046_MONOMER

333. Deoxynucleoside triphosphate:DNA deoxynucleotidyltransferase (MNXR59141_i), EC 2.7.7.31, 2.7.7.49, 2.7.7.7
   2'-deoxyribonucleoside triphosphate + DNA <=> diphosphate(3-) + DNA  (intracellular)
   Genes: MetaCyc_GH8D_1478_MONOMER or MetaCyc_GH8D_1126_MONOMER or MetaCyc_GH8D_1135_MONOMER or MetaCyc_GH8D_1518_MONOMER or MetaCyc_GH8D_2163_MONOMER or MetaCyc_GH8D_2177_MONOMER or MetaCyc_GH8D_2_MONOMER or MetaCyc_GH8D_44_MONOMER or MetaCyc_GH8D_512_MONOMER or MetaCyc_GH8D_1287_MONOMER or MetaCyc_GH8D_1899_MONOMER
   KEGG R00379

334. MNXR36856_i, EC 3.1.21.3
   ATP + DNA <=> ADP + a double stranded DNA with 5'-terminal phosphate + phosphate  (intracellular)
   Genes: MetaCyc_GH8D_1681_MONOMER

335. MNXR14612_i, EC 2.7.7.48, 2.7.7.6
   diphosphate(3-) + RNA <=> RNA + ribonucleoside triphosphate  (intracellular)
   Genes: MetaCyc_GH8D_2191_MONOMER or MetaCyc_GH8D_2222_MONOMER or MetaCyc_GH8D_2223_MONOMER

336. MNXR61660_i, EC 3.1.27.1, 3.1.27.5
   RNA + H2O <=> a 3' phosphooligonucleotide + nucleoside 3'-phosphate  (intracellular)
   Genes: MetaCyc_GH8D_356_MONOMER

337. MNXR17217_i, EC 2.7.7.56, 2.7.7.8
   RNA + ribonucleoside diphosphate <=> RNA + phosphate  (intracellular)
   Genes: MetaCyc_GH8D_2529_MONOMER or MetaCyc_GH8D_752_MONOMER

338. ATP:nucleoside-diphosphate phosphotransferase (MNXR8314_i), EC 2.7.4.6
   H(+) + ATP + ribonucleoside diphosphate <=> ribonucleoside triphosphate + ADP  (intracellular)
   Genes: MetaCyc_GH8D_754_MONOMER
   KEGG R00331

339. NTP phosphohydrolase (MNXR6657_i), EC 3.6.1.15, 3.6.4.13
   H2O + ribonucleoside triphosphate <=> 2 H(+) + ribonucleoside diphosphate + phosphate  (intracellular)
   Genes: MetaCyc_GH8D_2528_MONOMER
   KEGG R02319

340. 2'-Deoxyribonucleoside diphosphate:oxidized-thioredoxin 2'-oxidoreductase (MNXR7457_i), EC 1.17.4.1
   thioredoxin + ribonucleoside diphosphate <=> thioredoxin disulfide + H2O + 2'-deoxyribonucleoside diphosphate  (intracellular)
   Genes: MetaCyc_GH8D_258_MONOMER or MetaCyc_GH8D_257_MONOMER or MetaCyc_GH8D_1479_MONOMER or MetaCyc_GH8D_1480_MONOMER
   KEGG R04294

341. MNXR61474_i, EC 1.8.4.12
   thioredoxin + a protein-L-methionine-(R)-S-oxide <=> thioredoxin disulfide + H2O + L-methionine zwitterion  (intracellular)
   Genes: MetaCyc_GH8D_2372_MONOMER

342. MNXR61744_i, EC 3.4.11.18
   H2O + a protein with N-terminal methionine <=> L-methionine zwitterion + a peptide  (intracellular)
   Genes: MetaCyc_GH8D_1536_MONOMER

343. O-acetyl-L-homoserine:methanethiol 3-amino-3-carboxypropyltransferase (MNXR585_i), EC 2.5.1.49, 4.2.99.10
   H(+) + acetate + L-methionine zwitterion <=> methanethiol + O-acetyl-L-homoserine zwitterion  (intracellular)
   Genes: MetaCyc_GH8D_183_MONOMER
   KEGG R00651

344. RXN-14007
   1-methylthio-xylulose 5-phosphate: C6H11O7PS + 2 H(+) <=> 1-deoxy-D-xylulose 5-phosphate(2-) + methanethiol  (intracellular)

345. R07464 (MNXR17318_i)
   4-methyl-5-(2-phosphonatooxyethyl)thiazole(2-) <=> C15815 + 1-deoxy-D-xylulose 5-phosphate(2-) + L-tyrosine zwitterion  (intracellular)
   Genes: TK90_2464
   KEGG R07464

346. R07465 (MNXR17319_i)
   2-iminoacetate + C15815 + L-tyrosine zwitterion <=> 4-methyl-5-(2-phosphonatooxyethyl)thiazole(2-)  (intracellular)
   Genes: TK90_2464
   KEGG R07465

347. L-phenylalanine,tetrahydrobiopterin:oxygen oxidoreductase(4-hydroxylating) (MNXR4244_i), EC 1.14.16.1
   5,6,7,8-tetrahydrobiopterin + dioxygen + L-phenylalanine <=> 4a-hydroxytetrahydrobiopterin + L-tyrosine zwitterion  (intracellular)
   KEGG R07211

348. MNXR49040_i, EC 2.8.1.6
   H(+) + biotin + 2 5'-deoxyadenosine + 2 L-methionine zwitterion + an unsulfurated sulfur acceptor <=> dethiobiotin(1-) + 2 S-adenosyl-L-methionine + S-sulfanyl-[acceptor]  (intracellular)
   Genes: MetaCyc_GH8D_2338_MONOMER

349. MNXR62633_i, EC 2.8.1.7
   H(+) + L-cysteine zwitterion + a sulfur acceptor <=> L-alanine zwitterion + S-sulfanyl-[acceptor]  (intracellular)
   Genes: MetaCyc_GH8D_856_MONOMER

350. MNXR49832_i, EC 2.8.1.7
   L-cysteine zwitterion + a [ThiI sulfur-carrier protein]-L-cysteine <=> a [ThiI sulfur-carrier protein]-S-sulfanylcysteine + L-alanine zwitterion  (intracellular)
   Genes: MetaCyc_GH8D_856_MONOMER

351. MNXR24016_i
   a ThiI sulfur-carrier protein + AMP + a thiocarboxy-adenylated-[ThiS-Protein] <=> a [ThiI sulfur-carrier protein]-S-sulfanylcysteine + a carboxy-adenylated-[ThiS sulfur-carrier protein]  (intracellular)

352. MNXR37816_i, EC 2.1.1.131
   H(+) + S-adenosyl-L-methionine + cobalt-precorrin-3 <=> S-adenosyl-L-homocysteine + cobalt-precorrin-4  (intracellular)
   Genes: MetaCyc_GH8D_828_MONOMER

353. MNXR37817_i, EC 2.1.1.133
   S-adenosyl-L-homocysteine + cobalt-precorrin-5A <=> S-adenosyl-L-methionine + cobalt-precorrin-4  (intracellular)
   Genes: MetaCyc_GH8D_832_MONOMER

354. MNXR49698_i, EC 2.1.1.-
   S-adenosyl-L-homocysteine + a methylated methyl acceptor <=> S-adenosyl-L-methionine + a demethylated methyl acceptor  (intracellular)

355. MNXR24845_i, EC 2.1.1.33
   S-adenosyl-L-homocysteine + N7-methylguanine46 in tRNA <=> guanine46 in tRNA + S-adenosyl-L-methionine  (intracellular)
   Genes: MetaCyc_GH8D_2516_MONOMER

356. MNXR19361_i, EC 2.1.1.77
   H(+) + S-adenosyl-L-homocysteine + a protein L-β-isoaspartate α-methyl ester <=> S-adenosyl-L-methionine + a [protein]-L-β-isoaspartate  (intracellular)
   Genes: MetaCyc_GH8D_1322_MONOMER or MetaCyc_GH8D_2509_MONOMER

357. MNXR35271_i, EC 2.1.1.64
   H(+) + S-adenosyl-L-homocysteine + ubiquinol-9 <=> S-adenosyl-L-methionine + 3-demethylubiquinol-9  (intracellular)
   Genes: MetaCyc_GH8D_1545_MONOMER

358. MNXR23718_i, EC 2.1.1.64
   H(+) + ubiquinol-7 + S-adenosyl-L-homocysteine <=> S-adenosyl-L-methionine + 3-demethylubiquinol-7  (intracellular)
   Genes: MetaCyc_GH8D_1545_MONOMER

359. MNXR1632_i, EC 2.1.1.64
   H(+) + S-adenosyl-L-homocysteine + ubiquinol-8 <=> S-adenosyl-L-methionine + 3-demethylubiquinol-8  (intracellular)
   Genes: MetaCyc_GH8D_1454_MONOMER or MetaCyc_GH8D_1563_MONOMER

360. MNXR13760_i, EC 2.1.1.64
   H(+) + S-adenosyl-L-homocysteine + ubiquinol-6 <=> S-adenosyl-L-methionine + 3-demethylubiquinol-6  (intracellular)
   Genes: MetaCyc_GH8D_1545_MONOMER

361. MNXR23725_i, EC 2.1.1.64
   H(+) + S-adenosyl-L-homocysteine + ubiquinol-10 <=> S-adenosyl-L-methionine + 3-demethylubiquinol-10  (intracellular)

362. MNXR710_i, EC 2.1.1.163
   H(+) + S-adenosyl-L-homocysteine + menaquinol-8 <=> S-adenosyl-L-methionine + 2-demethylmenaquinol-8  (intracellular)
   Genes: MetaCyc_GH8D_103_MONOMER

363. MNXR4115_i, EC 2.1.1.130
   H(+) + precorrin-3A(7-) + S-adenosyl-L-homocysteine <=> S-adenosyl-L-methionine + precorrin-2(7-)  (intracellular)
   Genes: MetaCyc_GH8D_827_MONOMER

364. MNXR6043_i, EC 2.1.1.107
   S-adenosyl-L-homocysteine + precorrin-2(7-) <=> S-adenosyl-L-methionine + precorrin-1(8-)  (intracellular)
   Genes: MetaCyc_GH8D_651_MONOMER or MetaCyc_GH8D_2263_MONOMER

365. MNXR63596_i, EC 1.8.4.11
   thioredoxin + a protein-L-methionine-(S)-S-oxide <=> thioredoxin disulfide + H2O + L-methionine zwitterion  (intracellular)
   Genes: MetaCyc_GH8D_2313_MONOMER

366. MNXR63926_i, EC 1.11.1.15
   thioredoxin + alkyl hydroperoxide <=> thioredoxin disulfide + H2O + a primary alcohol  (intracellular)
   Genes: MetaCyc_GH8D_1355_MONOMER

367. MNXR61450_i, EC 1.11.1.15
   [protein]-disulfide + H2O + a primary alcohol <=> alkyl hydroperoxide + 2 peptidyl-cysteine  (intracellular)
   Genes: MetaCyc_GH8D_1355_MONOMER

368. MNXR64198_i
   thioredoxin <=> thioredoxin disulfide + 2 e(-)  (intracellular)

369. MNXR61801_i, EC 3.4.23.43
   a cleaved type IV prepillin + a peptide <=> a type IV prepillin  (intracellular)
   Genes: MetaCyc_GH8D_2237_MONOMER

370. MNXR61739_i, EC 3.4.11.1, 3.4.11.14, 3.4.11.16, 3.4.11.9, 3.4.16.5, 3.4.17.1, 3.4.17.18, 3.4.17.19
   H2O + a peptide <=> an L-amino acid + a peptide  (intracellular)
   Genes: MetaCyc_GH8D_1111_MONOMER or MetaCyc_GH8D_2162_MONOMER

371. MNXR61958_i, EC 2.3.2.2
   5-L-glutamyl amino acid + a peptide <=> a (5-L-glutamyl)-L-peptide + an L-amino acid  (intracellular)
   Genes: MetaCyc_GH8D_93_MONOMER

372. MNXR61783_i, EC 3.4.21.83, 3.4.24.16, 3.4.24.70
   oligopeptide <=> a peptide  (intracellular)
   Genes: MetaCyc_GH8D_6_MONOMER

373. MNXR61742_i, EC 3.4.11.15, 3.4.11.20, 3.4.11.21, 3.4.11.3, 3.4.11.6, 3.4.18.1, 3.4.21.-, 3.4.21.1, 3.4.21.10, 3.4.21.100, 3.4.21.102, 3.4.21.103, 3.4.21.106, 3.4.21.107, 3.4.21.108, 3.4.21.109, 3.4.21.112, 3.4.21.117, 3.4.21.118, 3.4.21.12, 3.4.21.19, 3.4.21.2, 3.4.21.20, 3.4.21.25, 3.4.21.26, 3.4.21.3, 3.4.21.34, 3.4.21.35, 3.4.21.36, 3.4.21.37, 3.4.21.39, 3.4.21.4, 3.4.21.48, 3.4.21.49, 3.4.21.50, 3.4.21.53, 3.4.21.57, 3.4.21.59, 3.4.21.61, 3.4.21.62, 3.4.21.63, 3.4.21.64, 3.4.21.65, 3.4.21.66, 3.4.21.67, 3.4.21.70, 3.4.21.71, 3.4.21.76, 3.4.21.78, 3.4.21.79, 3.4.21.80, 3.4.21.81, 3.4.21.82, 3.4.21.90, 3.4.21.91, 3.4.21.92, 3.4.21.93, 3.4.21.94, 3.4.21.96, 3.4.21.97, 3.4.21.99, 3.4.22.1, 3.4.22.10, 3.4.22.15, 3.4.22.16, 3.4.22.2, 3.4.22.25, 3.4.22.27, 3.4.22.3, 3.4.22.30, 3.4.22.31, 3.4.22.32, 3.4.22.33, 3.4.22.34, 3.4.22.35, 3.4.22.37, 3.4.22.38, 3.4.22.39, 3.4.22.41, 3.4.22.42, 3.4.22.43, 3.4.22.44, 3.4.22.46, 3.4.22.47, 3.4.22.48, 3.4.22.50, 3.4.22.51, 3.4.22.52, 3.4.22.6, 3.4.22.67, 3.4.22.7, 3.4.22.8, 3.4.23.1, 3.4.23.12, 3.4.23.16, 3.4.23.18, 3.4.23.19, 3.4.23.2, 3.4.23.20, 3.4.23.21, 3.4.23.22, 3.4.23.23, 3.4.23.24, 3.4.23.25, 3.4.23.26, 3.4.23.28, 3.4.23.29, 3.4.23.3, 3.4.23.30, 3.4.23.31, 3.4.23.32, 3.4.23.34, 3.4.23.40, 3.4.23.41, 3.4.23.42, 3.4.23.44, 3.4.23.47, 3.4.23.49, 3.4.23.5, 3.4.24.1, 3.4.24.11, 3.4.24.12, 3.4.24.15, 3.4.24.17, 3.4.24.18, 3.4.24.20, 3.4.24.21, 3.4.24.22, 3.4.24.23, 3.4.24.24, 3.4.24.25, 3.4.24.26, 3.4.24.27, 3.4.24.28, 3.4.24.29, 3.4.24.30, 3.4.24.31, 3.4.24.33, 3.4.24.34, 3.4.24.35, 3.4.24.36, 3.4.24.37, 3.4.24.38, 3.4.24.39, 3.4.24.40, 3.4.24.41, 3.4.24.42, 3.4.24.43, 3.4.24.44, 3.4.24.45, 3.4.24.46, 3.4.24.47, 3.4.24.48, 3.4.24.49, 3.4.24.50, 3.4.24.51, 3.4.24.52, 3.4.24.53, 3.4.24.54, 3.4.24.6, 3.4.24.60, 3.4.24.61, 3.4.24.62, 3.4.24.63, 3.4.24.65, 3.4.24.66, 3.4.24.67, 3.4.24.69, 3.4.24.72, 3.4.24.73, 3.4.24.74, 3.4.24.78, 3.4.24.81, 3.4.24.83, 3.4.24.85, 3.4.25.1, 5.3.4.1
   protein polypeptide chain <=> a peptide  (intracellular)
   Genes: MetaCyc_GH8D_2067_MONOMER or MetaCyc_GH8D_1998_MONOMER or MetaCyc_GH8D_2273_MONOMER or MetaCyc_GH8D_2534_MONOMER or MetaCyc_GH8D_589_MONOMER or MetaCyc_GH8D_587_MONOMER

374. MNXR61809_i, EC 3.4.24.57
   H2O + a O-sialoglycoprotein <=> a peptide  (intracellular)
   Genes: MetaCyc_GH8D_155_MONOMER

375. MNXR61786_i, EC 3.4.21.89
   H2O + a peptide with a leader sequence <=> a leader sequence + a peptide  (intracellular)
   Genes: MetaCyc_GH8D_1995_MONOMER

376. MNXR61747_i, EC 3.4.11.5
   L-proline + a peptide <=> a L-prolyl peptide + H2O  (intracellular)
   Genes: MetaCyc_GH8D_2637_MONOMER

377. MNXR61806_i, EC 3.4.24.32, 3.5.1.28
   H2O + peptidoglycan <=> N-acetylmuramate + a peptide  (intracellular)
   Genes: MetaCyc_GH8D_2303_MONOMER or MetaCyc_GH8D_504_MONOMER

378. MNXR62071_i, EC 2.7.7.19
   ATP + messenger RNA <=> diphosphate(3-) + messenger RNA  (intracellular)
   Genes: MetaCyc_GH8D_2508_MONOMER or MetaCyc_GH8D_2093_MONOMER

379. diphosphate phosphohydrolase (MNXR4373_i), EC 3.6.1.1
   H(+) + 2 phosphate <=> diphosphate(3-) + H2O  (intracellular)
   Genes: MetaCyc_GH8D_1457_MONOMER or MetaCyc_GH8D_2021_MONOMER
   KEGG R00004

380. MNXR63935_i, EC 2.5.1.75
   Dimethylallyl diphosphate + polynucleotide <=> diphosphate(3-) + a tRNA containing N6-dimethylallyladenosine  (intracellular)
   Genes: MetaCyc_GH8D_506_MONOMER

381. MNXR63932_i, EC 2.7.7.41
   H(+) + a 1,2-diacylglycerol-3-phosphate + CTP(3-) <=> diphosphate(3-) + a CDP-2,3,4-saturated-diacylglycerol  (intracellular)
   Genes: MetaCyc_GH8D_1530_MONOMER

382. MNXR21418_i, EC 2.7.7.80
   a carboxy-adenylated small subunit of molybdopterin synthase + diphosphate(3-) <=> a small subunit of molybdopterin synthase + ATP  (intracellular)

383. MNXR63502_i, EC 2.7.7.75
   H(+) + ATP + molybdopterin(3-) <=> diphosphate(3-) + adenylyl-molybdopterin  (intracellular)
   Genes: MetaCyc_GH8D_2156_MONOMER

384. adenylyl-molybdopterin:molybdate molybdate transferase (AMP-forming) (MNXR61222_i), EC 2.10.1.1
   H(+) + molybdic acid + adenylyl-molybdopterin <=> 3 H(+) + AMP + H2O + MoO2-molybdopterin cofactor  (intracellular)
   Genes: MetaCyc_GH8D_2156_MONOMER
   KEGG R09735

385. MNXR63860_i, EC 2.7.7.77
   H(+) + MoO2-molybdopterin cofactor + GTP <=> diphosphate(3-) + Mo(VI)-molybdopterin guanine dinucleotide  (intracellular)
   Genes: MetaCyc_GH8D_2154_MONOMER or MetaCyc_GH8D_2155_MONOMER

386. MNXR63196_i, EC 6.3.4.19
   2 H(+) + diphosphate(3-) + AMP + a [tRNAIle2]-2-lysidine34 <=> a [tRNAIle2]-cytidine34 + ATP + L-lysinium(1+)  (intracellular)
   Genes: MetaCyc_GH8D_1516_MONOMER

387. MNXR62927_i, EC 2.5.1.32
   2 trans,trans,cis-Geranylgeranyl diphosphate <=> 2 diphosphate(3-) + 15-cis-phytoene  (intracellular)
   Genes: MetaCyc_GH8D_1550_MONOMER

388. MNXR24114_i, EC 2.7.7.63
   H(+) + an apo glycine-cleavage complex H protein + lipoate + ATP <=> diphosphate(3-) + AMP + a [glycine-cleavage complex H protein] N6-lipoyl-L-lysine  (intracellular)
   Genes: MetaCyc_GH8D_662_MONOMER

389. MNXR62758_i, EC 2.7.7.63
   AMP + a [glycine-cleavage complex H protein] N6-lipoyl-L-lysine <=> an apo glycine-cleavage complex H protein + lipoyl-AMP(1-)  (intracellular)

390. MNXR63595_i, EC 2.7.7.63
   AMP + a [lipoyl-carrier protein] N6-lipoyl-L-lysine <=> lipoyl-AMP(1-) + lipoylprotein  (intracellular)
   Genes: MetaCyc_GH8D_662_MONOMER

391. MNXR24870_i, EC 2.7.7.59
   diphosphate(3-) + a uridylylated PII protein <=> a PII protein + UTP (3-)  (intracellular)
   Genes: MetaCyc_GH8D_1537_MONOMER

392. MNXR14429_i, EC 3.1.3.2, 3.6.1.29, 3.6.1.5
   H(+) + 2 H(+) + UMP(2-) + 2 phosphate <=> UTP (3-) + 2 H2O  (intracellular)

393. MNXR24364_i
   H2O + an oxidized flavodoxin + dUTP(3-) <=> UTP (3-) + a reduced flavodoxin  (intracellular)

394. RXN-13836
   a 7-hydroxy-long-chain acyl-[acp]: + a reduced flavodoxin + dioxygen <=> a 7,8-dihydroxy-long-chain acyl-[acp]: + an oxidized flavodoxin + H2O  (intracellular)

395. MNXR24365_i
   H2O + dATP + an oxidized flavodoxin <=> ATP + a reduced flavodoxin  (intracellular)

396. MNXR24363_i
   H2O + dCTP(3-) + an oxidized flavodoxin <=> a reduced flavodoxin + CTP(3-)  (intracellular)

397. MNXR9881_i, EC 3.6.1.5
   2 H2O + CTP(3-) <=> H(+) + 2 H(+) + CMP + 2 phosphate  (intracellular)

398. MNXR62383_i, EC 2.5.1.-
   Geranylgeranyl diphosphate + 3 Isopentenyl diphosphate <=> 3 diphosphate(3-) + all-trans-Heptaprenyl diphosphate  (intracellular)
   Genes: MetaCyc_GH8D_2457_MONOMER

399. MNXR63715_i, EC 2.5.1.39
   4-hydroxybenzoate + all-trans-Heptaprenyl diphosphate <=> diphosphate(3-) + 3-heptaprenyl-4-hydroxybenzoate  (intracellular)
   Genes: MetaCyc_GH8D_2335_MONOMER

400. MNXR20176_i, EC 6.3.4.15
   a biotinylated [BCCP monomer] + diphosphate(3-) + AMP <=> a [biotin-carboxyl-carrier protein monomer] + ATP + biotin  (intracellular)
   Genes: MetaCyc_GH8D_668_MONOMER or MetaCyc_GH8D_1004_MONOMER

401. GTP:GTP guanylyltransferase (MNXR8828_i), EC 2.7.7.65
   2 diphosphate(3-) + c-di-GMP(2-) <=> 2 GTP  (intracellular)
   Genes: MetaCyc_GH8D_2743_MONOMER or MetaCyc_GH8D_2922_MONOMER or MetaCyc_GH8D_34_MONOMER or MetaCyc_GH8D_100_MONOMER or MetaCyc_GH8D_138_MONOMER or MetaCyc_GH8D_620_MONOMER or MetaCyc_GH8D_864_MONOMER or MetaCyc_GH8D_1150_MONOMER or MetaCyc_GH8D_1306_MONOMER or MetaCyc_GH8D_1346_MONOMER or MetaCyc_GH8D_1393_MONOMER or MetaCyc_GH8D_1412_MONOMER or MetaCyc_GH8D_1425_MONOMER or MetaCyc_GH8D_1464_MONOMER or MetaCyc_GH8D_1512_MONOMER or MetaCyc_GH8D_1707_MONOMER or MetaCyc_GH8D_1711_MONOMER or MetaCyc_GH8D_2040_MONOMER or MetaCyc_GH8D_2392_MONOMER
   KEGG R08057

402. MNXR56197_i, EC 2.5.1.39
   H(+) + diphosphate(3-) + 3-decaprenyl-4-hydroxybenzoate <=> 4-hydroxybenzoate + all-trans-decaprenyl diphosphate  (intracellular)
   Genes: MetaCyc_GH8D_2335_MONOMER

403. MNXR21421_i, EC 2.5.1.39
   4-hydroxybenzoate + a polyisoprenyl diphosphate <=> diphosphate(3-) + a 4-hydroxy-3-polyprenylbenzoate  (intracellular)
   Genes: MetaCyc_GH8D_2335_MONOMER

404. MNXR63945_i, EC 3.1.7.2
   H(+) + diphosphate(3-) + GTP <=> H(+) + guanosine 3'-diphosphate 5'-triphosphate + H2O  (intracellular)
   Genes: MetaCyc_GH8D_2047_MONOMER

405. MNXR20434_i, EC 2.7.7.42
   ATP + a glutamine synthase <=> diphosphate(3-) + adenylyl-glutamine synthase  (intracellular)
   Genes: MetaCyc_GH8D_302_MONOMER

406. MNXR21397_i, EC 6.3.1.-
   H(+) + diphosphate(3-) + N-acetylmuramoyl-L-alanyl-D-isoglutaminyl-N-(β-D-asparaginyl)-L-lysyl-D-alanyl-D-alanine-diphosphoundecaprenyl-N-acetylglucosamine + AMP <=> N-acetylmuramoyl-L-alanyl-D-isoglutaminyl-N-(β-D-asparatyl)-L-lysyl-D-alanyl-D-alanine-diphosphoundecaprenyl-N-acetylglucosamine + NH4(+) + ATP  (intracellular)
   Genes: MetaCyc_GH8D_32_MONOMER

407. MNXR24226_i
   H(+) + NH4(+) <=> NH4(+)  (intracellular)

408. MNXR62931_i, EC 1.4.3.19
   H(+) + 2-iminoacetate + H2O <=> NH4(+) + glyoxylate  (intracellular)

409. MNXR61515_i, EC 2.3.2.13
   an alkylamine + a [protein]-L-glutamine <=> NH4(+) + a protein-N5-alkylglutamine  (intracellular)
   Genes: MetaCyc_GH8D_1065_MONOMER or MetaCyc_GH8D_1345_MONOMER or MetaCyc_GH8D_1362_MONOMER

410. MNXR61902_i, EC 3.5.1.44
   H2O + a [protein]-L-glutamine <=> NH4(+) + peptidyl-glutamate  (intracellular)
   Genes: MetaCyc_GH8D_1212_MONOMER

411. MNXR24306_i, EC 3.1.26.12
   a polycistronic tRNA precursor <=> a polycistronic tRNA precursor + a tRNA precursor with a 5' extension and a long 3' trailer  (intracellular)
   Genes: MetaCyc_GH8D_356_MONOMER

412. MNXR5103_i, EC 2.7.1.89
   H(+) + thiamine(1+) monophosphate(2-) + ADP <=> ATP + thiamine(1+)  (intracellular)

413. MNXR23952_i, EC 1.3.1.9
   H(+) + NADH(2-) + a trans dodec-2-enoyl-[acp] <=> a dodecanoyl-[acp] + NAD(+)  (intracellular)

414. MNXR23951_i, EC 1.3.1.9
   H(+) + NADH(2-) + a trans-Δ2-decenoyl-[acp] <=> a decanoyl-[acp] + NAD(+)  (intracellular)

415. MNXR23949_i, EC 1.3.1.9
   H(+) + NADH(2-) + a trans hex-2-enoyl-[acp] <=> a hexanoyl-[acp] + NAD(+)  (intracellular)

416. MNXR23934_i, EC 1.3.1.9
   H(+) + NADH(2-) + a trans-octadec-2-enoyl-[acp] <=> a stearoyl-[acp] + NAD(+)  (intracellular)

417. RXN-13872
   NAD(+) <=> cyclic ADP-ribose: C15H20N5O13P2 + nicotinamide  (intracellular)

418. RXN-13873
   cyclic ADP-ribose: C15H20N5O13P2 + H2O <=> ADP-D-ribose + H(+)  (intracellular)

419. MNXR63912_i, EC 1.6.5.3, 1.6.5.9
   H(+) + NADH(2-) + L-glutamine residue <=> an ubiquinol + NAD(+)  (intracellular)
   Genes: MetaCyc_GH8D_730_MONOMER or MetaCyc_GH8D_739_MONOMER

420. MNXR63940_i, EC 1.7.99.4
   nitrite + H2O + L-glutamine residue <=> an ubiquinol + nitrate  (intracellular)
   Genes: MetaCyc_GH8D_144_MONOMER

421. MNXR63948_i, EC 1.3.5.2, 1.3.99.11
   (S)-dihydroorotate + L-glutamine residue <=> an ubiquinol + orotate  (intracellular)
   Genes: MetaCyc_GH8D_51_MONOMER

422. MNXR9877_i, EC 3.6.1.18, 3.6.1.22, 3.6.1.9
   2 H(+) + AMP + NMNH <=> NADH(2-) + H2O  (intracellular)
   Genes: MetaCyc_GH8D_2290_MONOMER

423. superoxide:superoxide oxidoreductase (MNXR4893_i), EC 1.15.1.1
   2 H(+) + 2 superoxide <=> hydrogen peroxide + dioxygen  (intracellular)
   Genes: MetaCyc_GH8D_974_MONOMER
   KEGG R00275

424. MNXR22261_i, EC 1.4.3.19
   H(+) + 2-iminoacetate + hydrogen peroxide <=> glycine + dioxygen  (intracellular)

425. MNXR24757_i, EC 1.5.8.3
   H2O + an oxidized electron-transfer flavoprotein + sarcosine <=> a reduced electron-transfer flavoprotein + glycine + formaldehyde  (intracellular)

426. MNXR20180_i, EC 1.3.8.1
   crotonoyl-CoA(4-) + a reduced electron-transfer flavoprotein <=> an oxidized electron-transfer flavoprotein + butanoyl-CoA  (intracellular)

427. MNXR61623_i, EC 2.8.3.9
   acetoacetate + butanoyl-CoA <=> butyrate + acetoacetyl-CoA  (intracellular)

428. methanol:hydrogen-peroxide oxidoreductase (MNXR4427_i), EC 1.11.1.21, 1.11.1.6, 1.11.1.7
   2 H2O + formaldehyde <=> methanol + hydrogen peroxide  (intracellular)
   Genes: TK90_2075
   KEGG R00602

429. MNXR62209_i, EC 3.1.1.1
   H2O + methyl (-)-jasmonate <=> H(+) + methanol + jasmonate  (intracellular)
   Genes: MetaCyc_GH8D_157_MONOMER

430. MNXR24752_i, EC 3.1.1.1
   H(+) + methanol + salicylate <=> methyl salicylate + H2O  (intracellular)
   Genes: MetaCyc_GH8D_157_MONOMER

431. MNXR21002_i, EC 3.1.1.1
   H(+) + methanol + indole-3-acetate <=> methyl indole-3-acetate + H2O  (intracellular)
   Genes: MetaCyc_GH8D_157_MONOMER

432. R09093 (MNXR18591_i)
   (6R)-5,10-methylenetetrahydrofolate + H2O <=> formaldehyde + (6S)-5,6,7,8-tetrahydrofolate  (intracellular)
   KEGG R09093

433. MNXR62026_i, EC 2.1.2.9
   (6S)-5,6,7,8-tetrahydrofolate + N-formylmethionyl-tRNA(fMet) <=> 10-formyltetrahydrofolate(2-) + L-methionyl-tRNA(fMet)  (intracellular)
   Genes: MetaCyc_GH8D_2324_MONOMER

434. MNXR36124_i, EC 3.4.11.2
   S-alkyl-L-cysteine + glycine <=> a [Cys-Gly]-S-conjugate + H2O  (intracellular)
   Genes: MetaCyc_GH8D_1115_MONOMER or MetaCyc_GH8D_2279_MONOMER

435. MNXR63160_i, EC 3.4.11.2
   H2O + 4-hydroxy-2-nonenal-[Cys-Gly] conjugate <=> glycine + 4-hydroxy-2-nonenal-[L-Cys] conjugate  (intracellular)

436. MNXR49244_i, EC 1.1.5.-
   pyruvate + an electron-transfer-related quinol <=> an electron-transfer-related quinone + (R)-lactate  (intracellular)

437. RXN-14023
   glycolaldehyde + H(+) + NADPH <=> ethylene glycol + NADP(+)  (intracellular)
   Genes: MetaCyc_GH8D_2506_MONOMER

438. MNXR23879_i, EC 4.2.1.59
   H2O + a trans tetradec-2-enoyl-[acp] <=> an (3R)-3-hydroxymyristoyl-[acp]  (intracellular)

439. MNXR63001_i
   L-glutamate + N-acetylglutaminylglutamine amide <=> L-glutamine zwitterion + N-acetylglutaminylglutamine  (intracellular)
   Genes: MetaCyc_GH8D_2414_MONOMER

440. MNXR36807_i, EC 2.6.1.50
   1-ammonio-1-deoxy-scyllo-inositol + 2-oxoglutaramate <=> L-glutamine zwitterion + 2D-2,3,5/4,6-pentahydroxycyclohexanone  (intracellular)
   Genes: MetaCyc_GH8D_1521_MONOMER

441. MNXR57496_i, EC 1.11.1.11
   H(+) + ascorbate + L-dehydroascorbate <=> 2 Ascorbate radical  (intracellular)

442. MNXR56782_i, EC 1.11.1.11
   2 H2O + 2 Ascorbate radical <=> 2 H(+) + 2 ascorbate + hydrogen peroxide  (intracellular)

443. MNXR22154_i, EC 1.11.1.11
   H(+) + 2 ascorbate + hydrogen peroxide <=> ascorbate + 2 H2O + L-dehydroascorbate  (intracellular)

444. MNXR22392_i
   H(+) + H2O + L-dehydroascorbate <=> dehydroascorbate (bicyclic form)  (intracellular)

445. MNXR22397_i
   3 H(+) + cyclic-2,3-O-oxalyl-L-threonate <=> dehydroascorbate (bicyclic form)  (intracellular)

446. MNXR22391_i
   H(+) + 2,3-diketogulonate <=> dehydroascorbate (bicyclic form)  (intracellular)

447. MNXR22393_i
   3 H(+) + L-threonate + oxalate(2-) <=> hydrogen peroxide + dehydroascorbate (bicyclic form)  (intracellular)

448. MNXR64188_i, EC 6.2.1.4
   H(+) + CoA + succinate(2-) + GTP <=> GDP(2-) + phosphate + succinyl-CoA  (intracellular)
   Genes: MetaCyc_GH8D_2086_MONOMER

449. MNXR64187_i, EC 6.2.1.5
   ADP + phosphate + succinyl-CoA <=> CoA + succinate(2-) + ATP  (intracellular)
   Genes: MetaCyc_GH8D_2086_MONOMER or MetaCyc_GH8D_2087_MONOMER

450. MNXR61879_i, EC 2.3.1.109
   H(+) + CoA + N(2)-(3-carboxylatopropionyl)-L-arginine(1-) <=> L-argininium(1+) + succinyl-CoA  (intracellular)